# Xylaria sp. CBS 124048 v1.0 (Xy124048_1)

Carbohydrate-active enzymes of this genome, by CAZy family (JGI protein ids).
Taxonomy ID: 1715255
Lineage: cellular organisms; Eukaryota; Opisthokonta; Fungi; Dikarya; Ascomycota; saccharomyceta; Pezizomycotina; leotiomyceta; sordariomyceta; Sordariomycetes; Xylariomycetidae; Xylariales; Xylariaceae; Xylaria; unclassified Xylaria
PMID: 34797921
Glycoside Hydrolases (GH) in 189 proteins; GlycosylTransferases (GT) in 81 proteins; Polysaccharide Lyases (PL) in 9 proteins; Carbohydrate Esterases (CE) in 17 proteins; Auxiliary Activitys (AA) in 37 proteins; Carbohydrate-Binding Modules (CBM) in 27 proteins

GH1
  665437
GH2
  155548
  223414
  212174
  676142
  475877
  40239
  649638
GH3
  694842
  704344
  704693
  704829
  384193
  647990
  703006
  491999
  697774
  684871
  696620
GH5
  199198
  667402
  97783
  363770
  360674
  646023
  230392
  646129
  652420
GH7
  687577
  510977
GH10
  644629
GH11
  272877
GH12
  211317
  555944
  486008
GH13+CBM20
  694879
GH13+GH133
  649066
GH15+CBM20
  661711
GH16
  472159
  667783
  687374
  417435
  303186
  698368
  701004
  418008
  637961
  692651
  673009
  658503
  690386
  664683
  149427
GH17
  611386
  661105
  699936
  654438
  684637
  425748
GH18
  705293
  687615
  666030
  84860
  692285
  322877
  695780
  517315
  151026
  673642
  648414
GH18+CBM1
  561051
  575747
GH18+CBM18
  19887
GH20
  664858
  703619
  667028
GH25
  641992
GH27
  640514
GH28
  234200
  103742
GH29
  686760
GH30
  702095
  706916
GH31
  383859
  115109
  688916
  672510
  685423
GH35
  603937
GH36
  690761
  692828
GH37
  691271
  694555
  166908
GH38
  644222
GH43
  688696
  701844
  695701
  592042
  689606
  662649
GH43+CBM35
  424647
GH43+CBM91
  681728
  433347
  140701
GH45
  524127
GH47
  170877
  658918
  113923
  382953
  687690
  697365
  263707
  665770
GH53
  695063
GH54+CBM42
  256825
GH55
  655037
  668824
  685723
  692542
GH62
  695773
GH63
  301833
GH64
  337496
  617421
  697393
  698635
  659632
GH67
  677226
GH71
  689160
  123527
GH72
  339103
  208599
  625705
GH72+CBM43
  70427
  442191
GH74
  687039
GH76
  191576
  704616
  696266
  425780
  691731
  696027
  679956
  649016
GH78
  687446
GH79
  691467
  704921
  35531
  106976
GH81
  686560
GH89
  684992
GH92
  90972
  688377
  646968
  520754
  208879
  591583
  342717
GH93
  688135
  697565
GH94
  695465
GH95
  272507
  212186
GH105
  492131
  156046
  688840
GH115
  677740
GH125
  331063
  698202
  700702
GH127
  11382
GH128
  42947
  66316
GH131+CBM1
  664538
GH132
  572303
  692432
GH142
  440710
  688641
GH146
  267848
GH152
  698684
GH154
  301481
GH195
  317406
GHnc
  690623
  679778
  372071
GT1
  548585
  461116
  176
  502261
GT2
  697367
  331328
  687521
  89178
  683415
  342678
  185613
  470301
  650108
  58407
  199501
GT3
  580314
GT4
  676118
  682524
  695526
  29515
GT8
  646299
  668602
  693583
GT15
  322315
  315609
  575518
  75821
  645011
  691800
GT17
  659105
GT20
  705799
  391499
  705055
GT21
  618885
GT22
  644075
  704247
  51742
  706944
GT24
  654464
GT31
  355465
GT32
  685680
GT33
  689375
GT34
  677639
  674649
GT35
  687594
GT39
  678007
  688121
  697031
GT41
  682086
GT48
  693786
GT50
  668303
GT57
  661967
  654585
GT58
  686626
GT59
  670207
GT62
  636004
  678423
  328962
  633931
GT66
  659153
GT69
  705168
GT71
  194177
GT76
  686368
GT90
  648316
  692850
  98154
  24738
  48294
  276418
  706918
  695649
GT139
  645016
GTnc
  428051
  685077
  659851
  669435
  327172
  691237
  692652
  689506
  691461
PL1
  102167
  652716
  678823
  668275
PL3
  60574
PL4
  690373
  689158
PL20
  476844
PL42
  107907
CE1+CBM1
  664171
CE3
  686411
CE4
  689862
  331288
CE5
  691887
  494424
  691909
CE5+CBM1
  702330
CE8
  686456
CE9
  687478
CE12
  620280
  697354
CE15
  672640
CE16
  694123
CEnc
  159547
  160446
AA1
  428712
  703062
  685233
  588977
  214622
  704001
  692722
  630406
AA2
  690011
  225135
  140747
AA3
  706514
  685956
  433376
  456979
  201430
  183709
  698556
  496519
  702261
  661000
AA5
  706256
AA6
  688727
AA8+AA3+CBM1
  121068
AA9
  696544
  224413
  446817
  655198
  695769
  488437
AA9+CBM1
  689079
AA11
  499572
  390960
  355511
AA12
  315651
  679286
CBM1
  673620
CBM1+GH5
  686216
CBM1+GH6
  71757
CBM18+CE4+CBM18
  672817
CBM21
  704287
CBM48
  498204
  704650
CBM48+GH13
  540359
CBM50
  551246
  651738